A KEGG organism pathway
Organism: Fopius arisanus (Eukaryotes > Animals > Insects > Hymenoptera)
The steps and any description are KEGG's general ones. This genome's genes are matched to them by orthology.

Genes
  Ogg1 (105263030): N-glycosylase/DNA lyase [K03660; EC 3.2.2.-, 4.2.99.18]
  Smug (105265853): single-strand selective monofunctional uracil DNA glycosylase [K10800; EC 3.2.2.-]
  105268900: DNA-3-methyladenine glycosylase-like isoform X1 [K03652; EC 3.2.2.21]
  105266105: G/T mismatch-specific thymine DNA glycosylase-like [K20813; EC 3.2.2.29]
  Tdg (105273696): GATA zinc finger domain-containing protein 7 [K20813; EC 3.2.2.29]
  Rrp1 (105264285): DNA-(apurinic or apyrimidinic site) lyase [K10771; EC 3.1.11.2]
  PNKP (105264419): uncharacterized protein F21D5.5 isoform X1 [K08073; EC 3.1.3.32, 2.7.1.78]
  gkt (105274106): probable tyrosyl-DNA phosphodiesterase [K10862; EC 3.1.4.-]
  105271495: high mobility group protein DSP1 isoform X1 [K10802]
  Parp1 (105269856): poly [ADP-ribose] polymerase [K24070; EC 2.4.2.30]
  105267062: uncharacterized protein LOC105267062 [K07759; EC 3.2.1.143]
  105269650: poly(ADP-ribose) glycohydrolase-like [K07759; EC 3.2.1.143]
  105271799: poly(ADP-ribose) glycohydrolase ARH3-like [K11687; EC 3.2.1.143]
  XRCC1 (105269398): DNA repair protein XRCC1 [K10803]
  tam (105272516): DNA polymerase subunit gamma-1, mitochondrial [K02332; EC 2.7.7.7]
  DNApol-gamma35 (105267251): DNA polymerase subunit gamma-2, mitochondrial [K02333]
  DNAlig3 (105270362): DNA ligase 3 isoform X1 [K10776; EC 6.5.1.1]
  DNApol-delta (105272455): DNA polymerase delta catalytic subunit isoform X1 [K02327; EC 2.7.7.7]
  105267259: DNA polymerase delta small subunit-like [K02328]
  105272232: DNA polymerase delta small subunit-like isoform X1 [K02328]
  105264466: DNA polymerase delta subunit 3 [K03504]
  DNApol-epsilon255 (105271734): DNA polymerase epsilon catalytic subunit [K02324; EC 2.7.7.7]
  DNApol-epsilon58 (105270694): DNA polymerase epsilon subunit 2 [K02325; EC 2.7.7.7]
  Chrac-14 (105273277): DNA polymerase epsilon subunit 3 [K02326; EC 2.7.7.7]
  PolE4 (105270985): DNA polymerase epsilon subunit 4 [K03506; EC 2.7.7.7]
  PCNA (105266915): proliferating cell nuclear antigen [K04802]
  Gnf1 (105273274): replication factor [K10754]

The pathway described above: Base excision repair - Fopius arisanus
KEGG pathway fas03410
Class: Genetic Information Processing > Replication and repair
